Organism: Capsicum annuum
Source: MapMan bin assignment (PLAZA 5.0)

Genes assigned to this bin (5):
CAN.G1222.3, CAN.G129.18, CAN.G500.62, CAN.G706.15, CAN.G771.62

MapMan bin: Cell cycle organisation > cytokinesis > cell-plate formation > SNARE cell-plate vesicle fusion complex > R-SNARE component VAMP721/VAMP722
Identifier: 13.4.2.3.4
Parent bin: Cell cycle organisation > cytokinesis > cell-plate formation > SNARE cell-plate vesicle fusion complex
